Iron-sulfur cluster biosynthesis in Acetivibrio clariflavus DSM 19732

Class: Cofactor biosynthesis. Proteins placed by automatic annotation (unreviewed entries).

Member: cysteine desulfurase (EC 2.8.1.7). Genes: iscS (Clocl_1838, G8LU59)
  (sulfur carrier)-H + L-cysteine = (sulfur carrier)-SH + L-alanine [RHEA:43892]
